Organism: Phyllostachys edulis
Source: MapMan bin assignment (PLAZA 5.0)

Genes assigned to this bin (2):
- PH02Gene27200
- PH02Gene33770

MapMan bin: Protein biosynthesis > ribosome biogenesis > rRNA biosynthesis > rRNA processing factor (APUM23)
Identifier: 17.1.1.3
Parent bin: Protein biosynthesis > ribosome biogenesis > rRNA biosynthesis
